# Quorum sensing - Shewanella japonica
KEGG pathway sja02024
Organism: Shewanella japonica (Prokaryotes > Bacteria > other Gammaproteobacteria > Shewanella)
Genes are placed on KEGG's reference pathway by orthology. The organism may not use every step.
Class: Cellular Processes > Cellular community - prokaryotes

[Interactions and regulation (reference wiring, genes placed by orthology)]
SJ2017_3200 [luxS] is linked to R-THMF (relation type not given).
SJ2017_3548 [crp] induces expression of SJ2017_0812 [zur].

[Genes]
SJ2017_3200: S-ribosylhomocysteine lyase [K07173; EC 4.4.1.21]
SJ2017_3568: RNA-binding protein Hfq [K03666]
SJ2017_2713: Anthranilate synthase component 1 [K01657; EC 4.1.3.27]
SJ2017_2714: Anthranilate synthase component II [K01658; EC 4.1.3.27]
SJ2017_1248: 3-deoxy-7-phosphoheptulonate synthase [K01626; EC 2.5.1.54]
SJ2017_2321: Phospho-2-dehydro-3-deoxyheptonate aldolase [K01626; EC 2.5.1.54]
SJ2017_0766: 3-deoxy-7-phosphoheptulonate synthase [K01626; EC 2.5.1.54]
SJ2017_3746: hypothetical protein [K20276]
SJ2017_3795: hypothetical protein [K20276]
SJ2017_3798: hypothetical protein [K20276]
SJ2017_2270: long-chain-fatty-acid--CoA ligase [K01897; EC 6.2.1.3]
SJ2017_4109: long-chain-fatty-acid--CoA ligase [K01897; EC 6.2.1.3]
SJ2017_1087: long-chain-fatty-acid--CoA ligase [K01897; EC 6.2.1.3]
SJ2017_0342: AMP-dependent synthetase [K01897; EC 6.2.1.3]
SJ2017_3548: transcriptional regulator Crp [K10914]
SJ2017_0812: Fur family transcriptional regulator [K09823]
SJ2017_2594: GTP cyclohydrolase [K01497; EC 3.5.4.25]
SJ2017_3122: Riboflavin biosynthesis protein RibD [K11752; EC 3.5.4.26, 1.1.1.193]
SJ2017_1687: Antibiotic efflux pump outer membrane protein ArpC precursor [K18139]
SJ2017_0842: RND transporter [K18139]
SJ2017_4202: Membrane protein insertase YidC [K03217]
SJ2017_0847: peptidase S8 [K14645; EC 3.4.21.-]
SJ2017_4010: Protein translocase subunit SecE [K03073]
SJ2017_3165: Protein translocase subunit secG [K03075]
SJ2017_3977: Protein translocase subunit SecY [K03076]
SJ2017_2799: preprotein translocase subunit YajC [K03210]
SJ2017_0397: Protein translocase subunit SecA [K03070; EC 7.4.2.8]
SJ2017_0211: Signal recognition particle receptor FtsY [K03110]
SJ2017_4147: preprotein translocase subunit SecB [K03071]
SJ2017_1243: Signal recognition particle protein [K03106; EC 3.6.5.4]
